Pathway: One carbon pool by folate - Streptomyces explomaris
KEGG pathway sexp00670
Organism: Streptomyces explomaris (Prokaryotes > Bacteria > Actinomycetota > Streptomyces)
Genes are placed on KEGG's reference pathway by orthology. The organism may not use every step.
Only part of this genome's gene assignments is listed here.
Class: Metabolism > Metabolism of cofactors and vitamins

Methionine degradation (module M00035, complete in this genome)
1) L-Methionine => S-Adenosyl-L-methionine. Orthophosphate + Diphosphate + S-Adenosyl-L-methionine <=> ATP + L-Methionine + H2O (R00177, EC 2.5.1.6). Catalysed by S-adenosylmethionine synthetase: metK (SLV14_006534).
2) S-Adenosyl-L-methionine => S-Adenosyl-L-homocysteine. S-Adenosyl-L-methionine + DNA cytosine <=> S-Adenosyl-L-homocysteine + 5-Methylcytosine in DNA (R04858, EC 2.1.1.37). Catalysed by DNA (cytosine-5)-methyltransferase 1: SLV14_003580.
3) S-Adenosyl-L-homocysteine => L-Homocysteine. S-Adenosyl-L-homocysteine + H2O <=> Adenosine + L-Homocysteine (R00192, EC 3.13.2.1). Catalysed by adenosylhomocysteinase: ahcY (SLV14_004943).
4) L-Serine + L-Homocysteine => L-Cystathionine. L-Serine + L-Homocysteine <=> L-Cystathionine + H2O (R01290, EC 4.2.1.22). Catalysed by cystathionine beta-synthase: SLV14_004873, SLV14_006968.

Further reactions
5-Methyltetrahydrofolate <=> Tetrahydrofolate. 5-Methyltetrahydrofolate + L-Homocysteine <=> Tetrahydrofolate + L-Methionine (R00946, EC 2.1.1.13). Catalysed by 5-methyltetrahydrofolate--homocysteine methyltransferase: metH (SLV14_006302).
Tetrahydrofolate <=> 5,10-Methylenetetrahydrofolate. [Protein]-S8-aminomethyldihydrolipoyllysine + Tetrahydrofolate <=> Dihydrolipoylprotein + 5,10-Methylenetetrahydrofolate + Ammonia (R04125, EC 2.1.2.10). Catalysed by glycine cleavage system T protein (aminomethyltransferase): gcvT (SLV14_002375).
5,10-Methylenetetrahydrofolate <=> Tetrahydrofolate. 5,10-Methylenetetrahydrofolate + dUMP + NADPH + H+ <=> Tetrahydrofolate + dTMP + NADP+ (R06613, EC 2.1.1.148). Catalysed by thymidylate synthase (FAD): thyX (SLV14_002134).
5,10-Methylenetetrahydrofolate => 5-Methyltetrahydrofolate. 5-Methyltetrahydrofolate + NAD+ <=> 5,10-Methylenetetrahydrofolate + NADH + H+ (R07168, EC 1.5.1.54). Catalysed by methylenetetrahydrofolate reductase (NADH): metF (SLV14_005820).
5,10-Methenyltetrahydrofolate => Folinic acid. Folinic acid <=> 5,10-Methenyltetrahydrofolate + H2O (R02300, EC 2.1.2.10). Catalysed by glycine cleavage system T protein (aminomethyltransferase): gcvT.
5,10-Methenyltetrahydrofolate => Tetrahydrofolate. 5'-Phosphoribosylglycinamide + 5,10-Methenyltetrahydrofolate + H2O <=> 5'-Phosphoribosyl-N-formylglycinamide + Tetrahydrofolate (R04326, EC 2.1.2.2). Catalysed by phosphoribosylglycinamide formyltransferase 1: purN (SLV14_003032).
10-Formyltetrahydrofolate => Tetrahydrofolate. 10-Formyltetrahydrofolate + H2O <=> Formate + Tetrahydrofolate (R00944, EC 3.5.1.10). Catalysed by formyltetrahydrofolate deformylase: purU (SLV14_003103).
10-Formyltetrahydrofolate <=> Tetrahydrofolate. 10-Formyltetrahydrofolate + 5'-Phosphoribosylglycinamide <=> Tetrahydrofolate + 5'-Phosphoribosyl-N-formylglycinamide (R04325, EC 2.1.2.2). Catalysed by phosphoribosylglycinamide formyltransferase 1: purN.
10-Formyltetrahydrofolate <=> Tetrahydrofolate. 10-Formyltetrahydrofolate + 1-(5'-Phosphoribosyl)-5-amino-4-imidazolecarboxamide <=> Tetrahydrofolate + 1-(5'-Phosphoribosyl)-5-formamido-4-imidazolecarboxamide (R04560, EC 2.1.2.3). Catalysed by phosphoribosylaminoimidazolecarboxamide formyltransferase / IMP cyclohydrolase: purH (SLV14_003031).
L-Homocysteine => L-Methionine. S-Methyl-L-methionine + L-Homocysteine <=> 2 L-Methionine (R11063, EC 2.1.1.10). Catalysed by homocysteine S-methyltransferase: mmuM (SLV14_001061).

Other genes on the map
gcvP (SLV14_006873): glycine cleavage system P protein (glycine dehydrogenase) [K00281; EC 1.4.4.2]
gcvH (SLV14_002376): glycine cleavage system H protein [K02437]

Modules complete in this genome
Methionine degradation (M00035)
